Fatty acid synthesis in Lactobacillus parabuchneri FAM21829
Subsystem of AGORA2 Lactobacillus parabuchneri FAM21829, a genome-scale metabolic model of Lactobacillus parabuchneri FAM21829, version 2.01. It holds 99 reactions and 10 genes.
Reactions are grouped by the subsystem they have in other AGORA2 strains.

- 2-methylpropionyl-ACP,isobutyryl-ACP + H+ + Malonyl-[acyl-carrier protein] -> 4-methyl-3-oxo-pentanoyl-ACP + acyl carrier protein + CO2 in the cytoplasm. 2-methylpropionyl-ACPmalonyl-[acyl-carrier-protein] C-acyltransferase (decarboxylating) (EC 2.3.1.41), encoded by FAM21829_RS07630 and FAM21829_RS07650.
- 4-methyl-3-oxo-pentanoyl-ACP + H+ + NADPH <-> 4-methyl-3-hydroxy-pentanoyl-ACP + NADP+ in the cytoplasm. 4-methyl-3-oxo-pentanoyl-ACPNADP+ oxidoreductase (EC 1.1.1.100), encoded by FAM21829_RS00795 or FAM21829_RS06340 or FAM21829_RS07645 or FAM21829_RS03675.
- 3-methylbutanoyl-ACP,isovaleryl-ACP + H+ + Malonyl-[acyl-carrier protein] -> 5-methyl-3-oxo-hexanoyl-ACP + acyl carrier protein + CO2 in the cytoplasm. 3-methylbutanoyl-ACPmalonyl-[acyl-carrier-protein] C-acyltransferase (decarboxylating) (EC 2.3.1.41), encoded by FAM21829_RS07630 and FAM21829_RS07650.
- 5-methyl-3-oxo-hexanoyl-ACP + H+ + NADPH <-> 5-methyl-3-hydroxy-hexanoyl-ACP + NADP+ in the cytoplasm. 5-methyl-3-oxo-hexanoyl-ACPNADP+ oxidoreductase (EC 1.1.1.100), encoded by FAM21829_RS07645 or FAM21829_RS03675 or FAM21829_RS06340 or FAM21829_RS00795.
- 5-methyl-3-hydroxy-hexanoyl-ACP -> 5-methyl-trans-hex-2-enoyl-ACP + H2O in the cytoplasm. 5-methyl-3-hydroxy-hexanoyl-ACP hydro-lyase (EC 4.2.1.59), no gene assigned.
- 5-methyl-trans-hex-2-enoyl-ACP + H+ + NADH -> 5-methyl-hexanoyl-ACP + NAD+ in the cytoplasm. 5-methyl-trans-hex-2-enoyl-ACPNAD+ oxidoreductase (A-specific) (EC 1.3.1.9), encoded by FAM21829_RS07680.
- 5-methyl-hexanoyl-ACP + H+ + Malonyl-[acyl-carrier protein] -> 7-methyl-3-oxo-octanoyl-ACP + acyl carrier protein + CO2 in the cytoplasm. 5-methyl-hexanoyl-ACPmalonyl-[acyl-carrier-protein] C-acyltransferase (decarboxylating) (EC 2.3.1.41), encoded by FAM21829_RS07650 and FAM21829_RS07630.
- 7-methyl-3-oxo-octanoyl-ACP + H+ + NADPH <-> 7-methyl-3-hydroxy-octanoyl-ACP + NADP+ in the cytoplasm. 7-methyl-3-oxo-octanoyl-ACPNADP+ oxidoreductase (EC 1.1.1.100), encoded by FAM21829_RS06340 or FAM21829_RS00795 or FAM21829_RS03675 or FAM21829_RS07645.
- 7-methyl-3-hydroxy-octanoyl-ACP -> 7-methyl-trans-oct-2-enoyl-ACP + H2O in the cytoplasm. 7-methyl-3-hydroxy-octanoyl-ACP hydro-lyase (EC 4.2.1.59), no gene assigned.
- 7-methyl-trans-oct-2-enoyl-ACP + H+ + NADH -> 7-methyl-octanoyl-ACP + NAD+ in the cytoplasm. 7-methyl-trans-oct-2-enoyl-ACPNAD+ oxidoreductase (A-specific) (EC 1.3.1.9), encoded by FAM21829_RS07680.
- 7-methyl-octanoyl-ACP + H+ + Malonyl-[acyl-carrier protein] -> 9-methyl-3-oxo-decanoyl-ACP + acyl carrier protein + CO2 in the cytoplasm. 7-methyl-octanoyl-ACPmalonyl-[acyl-carrier-protein] C-acyltransferase (decarboxylating) (EC 2.3.1.41), encoded by FAM21829_RS07650 and FAM21829_RS07630.
- 9-methyl-3-oxo-decanoyl-ACP + H+ + NADPH <-> 9-methyl-3-hydroxy-decanoyl-ACP + NADP+ in the cytoplasm. 9-methyl-3-oxo-decanoyl-ACPNADP+ oxidoreductase (EC 1.1.1.100), encoded by FAM21829_RS03675 or FAM21829_RS07645 or FAM21829_RS00795 or FAM21829_RS06340.
- 9-methyl-3-hydroxy-decanoyl-ACP -> 9-methyl-trans-dec-2-enoyl-ACP + H2O in the cytoplasm. 9-methyl-3-hydroxy-decanoyl-ACP hydro-lyase (EC 4.2.1.59), no gene assigned.
- 9-methyl-trans-dec-2-enoyl-ACP + H+ + NADH -> 9-methyl-decanoyl-ACP + NAD+ in the cytoplasm. 9-methyl-trans-dec-2-enoyl-ACPNAD+ oxidoreductase (A-specific) (EC 1.3.1.9), encoded by FAM21829_RS07680.
- 9-methyl-decanoyl-ACP + H+ + Malonyl-[acyl-carrier protein] -> 11-methyl-3-oxo-dodecanoyl-ACP + acyl carrier protein + CO2 in the cytoplasm. 9-methyl-decanoyl-ACPmalonyl-[acyl-carrier-protein] C-acyltransferase (decarboxylating) (EC 2.3.1.41), encoded by FAM21829_RS07630 and FAM21829_RS07650.
- 11-methyl-3-oxo-dodecanoyl-ACP + H+ + NADPH <-> 11-methyl-3-hydroxy-dodecanoyl-ACP + NADP+ in the cytoplasm. 11-methyl-3-oxo-dodecanoyl-ACPNADP+ oxidoreductase (EC 1.1.1.100), encoded by FAM21829_RS07645 or FAM21829_RS03675 or FAM21829_RS00795 or FAM21829_RS06340.
- 11-methyl-3-hydroxy-dodecanoyl-ACP -> 11-methyl-trans-dodec-2-enoyl-ACP + H2O in the cytoplasm. 11-methyl-3-hydroxy-dodecanoyl-ACP hydro-lyase (EC 4.2.1.59), no gene assigned.
- 11-methyl-trans-dodec-2-enoyl-ACP + H+ + NADH -> 11-methyl-dodecanoyl-ACP + NAD+ in the cytoplasm. 11-methyl-trans-dodec-2-enoyl-ACPNAD+ oxidoreductase (A-specific) (EC 1.3.1.9), encoded by FAM21829_RS07680.
- 11-methyl-dodecanoyl-ACP + H+ + Malonyl-[acyl-carrier protein] -> 13-methyl-3-oxo-tetra-decanoyl-ACP + acyl carrier protein + CO2 in the cytoplasm. 11-methyl-dodecanoyl-ACPmalonyl-[acyl-carrier-protein] C-acyltransferase (decarboxylating) (EC 2.3.1.41), encoded by FAM21829_RS07630 and FAM21829_RS07650.
- 13-methyl-3-oxo-tetra-decanoyl-ACP + H+ + NADPH <-> 13-methyl-3-hydroxy-tetra-decanoyl-ACP + NADP+ in the cytoplasm. 13-methyl-3-oxo-tetra-decanoyl-ACPNADP+ oxidoreductase (EC 1.1.1.100), encoded by FAM21829_RS07645 or FAM21829_RS03675 or FAM21829_RS00795 or FAM21829_RS06340.
- 13-methyl-3-hydroxy-tetra-decanoyl-ACP -> 13-methyl-trans-tetra-dec-2-enoyl-ACP + H2O in the cytoplasm. 13-methyl-3-hydroxy-tetra-decanoyl-ACP hydro-lyase (EC 4.2.1.59), no gene assigned.
- 13-methyl-trans-tetra-dec-2-enoyl-ACP + H+ + NADH -> 13-methyl-tetra-decanoyl-ACP + NAD+ in the cytoplasm. 13-methyl-trans-tetra-dec-2-enoyl-ACPNAD+ oxidoreductase (A-specific) (EC 1.3.1.9), encoded by FAM21829_RS07680.
- 13-methyl-tetra-decanoyl-ACP + H+ + Malonyl-[acyl-carrier protein] -> 15-methyl-3-oxo-hexa-decanoyl-ACP + acyl carrier protein + CO2 in the cytoplasm. 13-methyl-tetra-decanoyl-ACPmalonyl-[acyl-carrier-protein] C-acyltransferase (decarboxylating) (EC 2.3.1.41), encoded by FAM21829_RS07630 and FAM21829_RS07650.
- 15-methyl-3-oxo-hexa-decanoyl-ACP + H+ + NADPH <-> 15-methyl-3-hydroxy-hexa-decanoyl-ACP + NADP+ in the cytoplasm. 15-methyl-3-oxo-hexa-decanoyl-ACPNADP+ oxidoreductase (EC 1.1.1.100), encoded by FAM21829_RS07645 or FAM21829_RS03675 or FAM21829_RS00795 or FAM21829_RS06340.
- 15-methyl-3-hydroxy-hexa-decanoyl-ACP -> 15-methyl-trans-hexa-dec-2-enoyl-ACP + H2O in the cytoplasm. 15-methyl-3-hydroxy-hexa-decanoyl-ACP hydro-lyase (EC 4.2.1.59), no gene assigned.
- 15-methyl-trans-hexa-dec-2-enoyl-ACP + H+ + NADH -> 15-methyl-hexa-decanoyl-ACP + NAD+ in the cytoplasm. 15-methyl-trans-hexa-dec-2-enoyl-ACPNAD+ oxidoreductase (A-specific) (EC 1.3.1.9), encoded by FAM21829_RS07680.
- 2-methylbutanoyl-ACP,2-methylbutyryl-ACP + H+ + Malonyl-[acyl-carrier protein] -> 4-methyl-3-oxo-hexanoyl-ACP + acyl carrier protein + CO2 in the cytoplasm. 4-methyl-3-oxo-hexanoyl-ACPmalonyl-[acyl-carrier-protein] C-acyltransferase (decarboxylating) (EC 2.3.1.41), encoded by FAM21829_RS07630 and FAM21829_RS07650.
- 4-methyl-3-oxo-hexanoyl-ACP + H+ + NADPH <-> 4-methyl-3-hydroxy-hexanoyl-ACP + NADP+ in the cytoplasm. 4-methyl-3-oxo-hexanoyl-ACPNADP+ oxidoreductase (EC 1.1.1.100), encoded by FAM21829_RS07645 or FAM21829_RS03675 or FAM21829_RS06340 or FAM21829_RS00795.
- 4-methyl-3-hydroxy-hexanoyl-ACP -> 4-methyl-trans-hex-2-enoyl-ACP + H2O in the cytoplasm. 4-methyl-3-hydroxy-hexanoyl-ACP hydro-lyase (EC 4.2.1.59), no gene assigned.
- 4-methyl-trans-hex-2-enoyl-ACP + H+ + NADH -> 4-methyl-hexanoyl-ACP + NAD+ in the cytoplasm. 4-methyl-trans-hex-2-enoyl-ACPNAD+ oxidoreductase (A-specific) (EC 1.3.1.9), encoded by FAM21829_RS07680.
- 4-methyl-hexanoyl-ACP + H+ + Malonyl-[acyl-carrier protein] -> 6-methyl-3-oxo-octanoyl-ACP + acyl carrier protein + CO2 in the cytoplasm. 4-methyl-hexanoyl-ACPmalonyl-[acyl-carrier-protein] C-acyltransferase (decarboxylating) (EC 2.3.1.41), encoded by FAM21829_RS07630 and FAM21829_RS07650.
- 6-methyl-3-oxo-octanoyl-ACP + H+ + NADPH <-> 6-methyl-3-hydroxy-octanoyl-ACP + NADP+ in the cytoplasm. 6-methyl-3-oxo-octanoyl-ACPNADP+ oxidoreductase (EC 1.1.1.100), encoded by FAM21829_RS00795 or FAM21829_RS06340 or FAM21829_RS03675 or FAM21829_RS07645.
- 6-methyl-3-hydroxy-octanoyl-ACP -> 6-methyl-trans-oct-2-enoyl-ACP + H2O in the cytoplasm. 6-methyl-3-hydroxy-octanoyl-ACP hydro-lyase (EC 4.2.1.59), no gene assigned.
- 6-methyl-trans-oct-2-enoyl-ACP + H+ + NADH -> 6-methyl-octanoyl-ACP + NAD+ in the cytoplasm. 6-methyl-trans-oct-2-enoyl-ACPNAD+ oxidoreductase (A-specific) (EC 1.3.1.9), encoded by FAM21829_RS07680.
- 6-methyl-octanoyl-ACP + H+ + Malonyl-[acyl-carrier protein] -> 8-methyl-3-oxo-decanoyl-ACP + acyl carrier protein + CO2 in the cytoplasm. 6-methyl-octanoyl-ACPmalonyl-[acyl-carrier-protein] C-acyltransferase (decarboxylating) (EC 2.3.1.41), encoded by FAM21829_RS07630 and FAM21829_RS07650.
- 8-methyl-3-oxo-decanoyl-ACP + H+ + NADPH <-> 8-methyl-3-hydroxy-decanoyl-ACP + NADP+ in the cytoplasm. 8-methyl-3-oxo-decanoyl-ACPNADP+ oxidoreductase (EC 1.1.1.100), encoded by FAM21829_RS03675 or FAM21829_RS07645 or FAM21829_RS06340 or FAM21829_RS00795.
- 8-methyl-3-hydroxy-decanoyl-ACP -> 8-methyl-trans-dec-2-enoyl-ACP + H2O in the cytoplasm. 8-methyl-3-hydroxy-decanoyl-ACP hydro-lyase (EC 4.2.1.59), no gene assigned.
- 8-methyl-trans-dec-2-enoyl-ACP + H+ + NADH -> 8-methyl-decanoyl-ACP + NAD+ in the cytoplasm. 8-methyl-trans-dec-2-enoyl-ACPNAD+ oxidoreductase (A-specific) (EC 1.3.1.9), encoded by FAM21829_RS07680.
- 8-methyl-decanoyl-ACP + H+ + Malonyl-[acyl-carrier protein] -> 10-methyl-3-oxo-dodecanoyl-ACP + acyl carrier protein + CO2 in the cytoplasm. 8-methyl-decanoyl-ACPmalonyl-[acyl-carrier-protein] C-acyltransferase (decarboxylating) (EC 2.3.1.41), encoded by FAM21829_RS07630 and FAM21829_RS07650.
- 10-methyl-3-oxo-dodecanoyl-ACP + H+ + NADPH <-> 10-methyl-3-hydroxy-dodecanoyl-ACP + NADP+ in the cytoplasm. 10-methyl-3-oxo-dodecanoyl-ACPNADP+ oxidoreductase (EC 1.1.1.100), encoded by FAM21829_RS00795 or FAM21829_RS06340 or FAM21829_RS07645 or FAM21829_RS03675.
- 10-methyl-3-hydroxy-dodecanoyl-ACP -> 10-methyl-trans-dodec-2-enoyl-ACP + H2O in the cytoplasm. 10-methyl-3-hydroxy-dodecanoyl-ACP hydro-lyase (EC 4.2.1.59), no gene assigned.
- 10-methyl-trans-dodec-2-enoyl-ACP + H+ + NADH -> 10-methyl-dodecanoyl-ACP + NAD+ in the cytoplasm. 10-methyl-trans-dodec-2-enoyl-ACPNAD+ oxidoreductase (A-specific) (EC 1.3.1.9), encoded by FAM21829_RS07680.
- 10-methyl-dodecanoyl-ACP + H+ + Malonyl-[acyl-carrier protein] -> 12-methyl-3-oxo-tetra-decanoyl-ACP + acyl carrier protein + CO2 in the cytoplasm. 10-methyl-dodecanoyl-ACPmalonyl-[acyl-carrier-protein] C-acyltransferase (decarboxylating) (EC 2.3.1.41), encoded by FAM21829_RS07650 and FAM21829_RS07630.
- 12-methyl-3-oxo-tetra-decanoyl-ACP + H+ + NADPH <-> 12-methyl-3-hydroxy-tetra-decanoyl-ACP + NADP+ in the cytoplasm. 12-methyl-3-oxo-tetra-decanoyl-ACPNADP+ oxidoreductase (EC 1.1.1.100), encoded by FAM21829_RS03675 or FAM21829_RS07645 or FAM21829_RS06340 or FAM21829_RS00795.
- 12-methyl-3-hydroxy-tetra-decanoyl-ACP -> 12-methyl-trans-tetra-dec-2-enoyl-ACP + H2O in the cytoplasm. 12-methyl-3-hydroxy-tetra-decanoyl-ACP hydro-lyase (EC 4.2.1.59), no gene assigned.
- 12-methyl-trans-tetra-dec-2-enoyl-ACP + H+ + NADH -> 12-methyl-tetra-decanoyl-ACP + NAD+ in the cytoplasm. 12-methyl-trans-tetra-dec-2-enoyl-ACPNAD+ oxidoreductase (A-specific) (EC 1.3.1.9), encoded by FAM21829_RS07680.
- 12-methyl-tetra-decanoyl-ACP + H+ + Malonyl-[acyl-carrier protein] -> 14-methyl-3-oxo-hexa-decanoyl-ACP + acyl carrier protein + CO2 in the cytoplasm. 12-methyl-tetra-decanoyl-ACPmalonyl-[acyl-carrier-protein] C-acyltransferase (decarboxylating) (EC 2.3.1.41), encoded by FAM21829_RS07650 and FAM21829_RS07630.
- 14-methyl-3-oxo-hexa-decanoyl-ACP + H+ + NADPH <-> 14-methyl-3-hydroxy-hexa-decanoyl-ACP + NADP+ in the cytoplasm. 14-methyl-3-oxo-hexa-decanoyl-ACPNADP+ oxidoreductase (EC 1.1.1.100), encoded by FAM21829_RS00795 or FAM21829_RS06340 or FAM21829_RS07645 or FAM21829_RS03675.
- 14-methyl-3-hydroxy-hexa-decanoyl-ACP -> 14-methyl-trans-hexa-dec-2-enoyl-ACP + H2O in the cytoplasm. 14-methyl-3-hydroxy-hexa-decanoyl-ACP hydro-lyase (EC 4.2.1.59), no gene assigned.
- 14-methyl-trans-hexa-dec-2-enoyl-ACP + H+ + NADH -> 14-methyl-hexa-decanoyl-ACP + NAD+ in the cytoplasm. 14-methyl-trans-hexa-dec-2-enoyl-ACPNAD+ oxidoreductase (A-specific) (EC 1.3.1.9), encoded by FAM21829_RS07680.
- H+ + NADH + trans-Dec-2-enoyl-[acyl-carrier protein] -> Decanoyl-ACP (n-C10:0ACP) + NAD+ in the cytoplasm. enoyl-[acyl-carrier-protein] reductase (NADH) (n-C10:0) (EC 1.3.1.9), encoded by FAM21829_RS07680.
- Decanoyl-ACP (n-C10:0ACP) + H+ + Malonyl-[acyl-carrier protein] -> 3-Oxododecanoyl-[acyl-carrier protein] + acyl carrier protein + CO2 in the cytoplasm. 3-oxoacyl-[acyl-carrier-protein] synthase (n-C12:0) (EC 2.3.1.41), encoded by FAM21829_RS07650 and FAM21829_RS07630.
- 3-Oxododecanoyl-[acyl-carrier protein] + H+ + NADPH <-> (R)-3-Hydroxydodecanoyl-[acyl-carrier protein] + NADP+ in the cytoplasm. 3-oxoacyl-[acyl-carrier-protein] reductase (n-C12:0) (EC 1.1.1.100), encoded by FAM21829_RS03675 or FAM21829_RS07645 or FAM21829_RS00795 or FAM21829_RS06340.
- 10-methyl-trans-undec-2-enoyl-ACP + H+ + NADH -> 10-methyl-undecanoyl-ACP + NAD+ in the cytoplasm. 10-methyl-trans-undec-2-enoyl-ACPNAD+ oxidoreductase (A-specific) (EC 1.3.1.9), encoded by FAM21829_RS07680.
- 10-methyl-undecanoyl-ACP + H+ + Malonyl-[acyl-carrier protein] -> 12-methyl-3-oxo-tridecanoyl-ACP + acyl carrier protein + CO2 in the cytoplasm. 10-methyl-undecanoyl-ACPmalonyl-[acyl-carrier-protein] C-acyltransferase (decarboxylating) (EC 2.3.1.41), encoded by FAM21829_RS07630 and FAM21829_RS07650.
- 12-methyl-3-oxo-tridecanoyl-ACP + H+ + NADPH <-> 12-methyl-3-hydroxy-tridecanoyl-ACP + NADP+ in the cytoplasm. 12-methyl-3-oxo-tridecanoyl-ACPNADP+ oxidoreductase (EC 1.1.1.100), encoded by FAM21829_RS00795 or FAM21829_RS06340 or FAM21829_RS07645 or FAM21829_RS03675.
- H+ + NADH + trans-Dodec-2-enoyl-[acyl-carrier protein] -> Dodecanoyl-ACP (n-C12:0ACP) + NAD+ in the cytoplasm. enoyl-[acyl-carrier-protein] reductase (NADH) (n-C12:0) (EC 1.3.1.9), encoded by FAM21829_RS07680.
- Dodecanoyl-ACP (n-C12:0ACP) + H+ + Malonyl-[acyl-carrier protein] -> 3-Oxotetradecanoyl-[acyl-carrier protein] + acyl carrier protein + CO2 in the cytoplasm. 3-oxoacyl-[acyl-carrier-protein] synthase (n-C14:0) (EC 2.3.1.41), encoded by FAM21829_RS07630 and FAM21829_RS07650.
- 3-Oxotetradecanoyl-[acyl-carrier protein] + H+ + NADPH <-> (R)-3-Hydroxytetradecanoyl-[acyl-carrier protein] + NADP+ in the cytoplasm. 3-oxoacyl-[acyl-carrier-protein] reductase (n-C14:0) (EC 1.1.1.100), encoded by FAM21829_RS07645 or FAM21829_RS03675 or FAM21829_RS06340 or FAM21829_RS00795.
- 12-methyl-trans-tridec-2-enoyl-ACP + H+ + NADH -> 12-methyl-tridecanoyl-ACP + NAD+ in the cytoplasm. 12-methyl-trans-tridec-2-enoyl-ACPNAD+ oxidoreductase (A-specific) (EC 1.3.1.9), encoded by FAM21829_RS07680.
- 12-methyl-tridecanoyl-ACP + H+ + Malonyl-[acyl-carrier protein] -> 14-methyl-3-oxo-pentadecanoyl-ACP + acyl carrier protein + CO2 in the cytoplasm. 12-methyl-tridecanoyl-ACPmalonyl-[acyl-carrier-protein] C-acyltransferase (decarboxylating) (EC 2.3.1.41), encoded by FAM21829_RS07630 and FAM21829_RS07650.
- 14-methyl-3-oxo-pentadecanoyl-ACP + H+ + NADPH <-> 14-methyl-3-hydroxy-pentadecanoyl-ACP + NADP+ in the cytoplasm. 14-methyl-3-oxo-pentadecanoyl-ACPNADP+ oxidoreductase (EC 1.1.1.100), encoded by FAM21829_RS00795 or FAM21829_RS06340 or FAM21829_RS07645 or FAM21829_RS03675.
- H+ + NADH + trans-Tetradec-2-enoyl-[acyl-carrier protein] -> Myristoyl-ACP (n-C14:0ACP) + NAD+ in the cytoplasm. enoyl-[acyl-carrier-protein] reductase (NADH) (n-C14:0) (EC 1.3.1.9), encoded by FAM21829_RS07680.
- H+ + Malonyl-[acyl-carrier protein] + Myristoyl-ACP (n-C14:0ACP) -> 3-Oxohexadecanoyl-[acyl-carrier protein] + acyl carrier protein + CO2 in the cytoplasm. 3-oxoacyl-[acyl-carrier-protein] synthase (n-C16:0) (EC 2.3.1.41), encoded by FAM21829_RS07630 and FAM21829_RS07650.
- 3-Oxohexadecanoyl-[acyl-carrier protein] + H+ + NADPH <-> R-3-hydroxypalmitoyl-[acyl-carrier protein] + NADP+ in the cytoplasm. 3-oxoacyl-[acyl-carrier-protein] reductase (n-C16:0) (EC 1.1.1.100), encoded by FAM21829_RS06340 or FAM21829_RS00795 or FAM21829_RS03675 or FAM21829_RS07645.
- 14-methyl-trans-pentadec-2-enoyl-ACP + H+ + NADH -> 14-methyl-pentadecanoyl-ACP + NAD+ in the cytoplasm. 14-methyl-trans-pentadec-2-enoyl-ACPNAD+ oxidoreductase (A-specific) (EC 1.3.1.9), encoded by FAM21829_RS07680.
- H+ + NADH + trans-Hexadec-2-enoyl-[acyl-carrier protein] -> NAD+ + Palmitoyl-ACP (n-C16:0ACP) in the cytoplasm. enoyl-[acyl-carrier-protein] reductase (NADH) (n-C16:0) (EC 1.3.1.9), encoded by FAM21829_RS07680.
- H+ + Malonyl-[acyl-carrier protein] + Palmitoyl-ACP (n-C16:0ACP) -> 3-Oxooctadecanoyl-[acyl-carrier protein] + acyl carrier protein + CO2 in the cytoplasm. 3-oxoacyl-[acyl-carrier-protein] synthase (n-C18:0) (EC 2.3.1.41), encoded by FAM21829_RS07630 and FAM21829_RS07650.
- 3-Oxooctadecanoyl-[acyl-carrier protein] + H+ + NADPH <-> (R)-3-Hydroxyoctadecanoyl-[acyl-carrier protein] + NADP+ in the cytoplasm. 3-oxoacyl-[acyl-carrier-protein] reductase (n-C18:0) (EC 1.1.1.100), encoded by FAM21829_RS00795 or FAM21829_RS06340 or FAM21829_RS07645 or FAM21829_RS03675.
- H+ + NADH + trans-octadec-2-enoyl-[acyl-carrier protein] -> NAD+ + Octadecanoyl-ACP (n-C18:0ACP) in the cytoplasm. enoyl-[acyl-carrier-protein] reductase (NADH) (n-C18:0) (EC 1.3.1.9), encoded by FAM21829_RS07680.
- But-2-enoyl-[acyl-carrier protein] + H+ + NADH -> Butyryl-ACP (n-C4:0ACP) + NAD+ in the cytoplasm. enoyl-[acyl-carrier-protein] reductase (NADH) (n-C4:0) (EC 1.3.1.9), encoded by FAM21829_RS07680.
- Butyryl-ACP (n-C4:0ACP) + H+ + Malonyl-[acyl-carrier protein] -> 3-Oxohexanoyl-[acyl-carrier protein] + acyl carrier protein + CO2 in the cytoplasm. 3-oxoacyl-[acyl-carrier-protein] synthase (n-C6:0) (EC 2.3.1.41), encoded by FAM21829_RS07650 and FAM21829_RS07630.
- 3-Oxohexanoyl-[acyl-carrier protein] + H+ + NADPH <-> (R)-3-Hydroxyhexanoyl-[acyl-carrier protein] + NADP+ in the cytoplasm. 3-oxoacyl-[acyl-carrier-protein] reductase (n-C6:0) (EC 1.1.1.100), encoded by FAM21829_RS00795 or FAM21829_RS06340 or FAM21829_RS07645 or FAM21829_RS03675.
- 4-methyl-trans-pent-2-enoyl-ACP + H+ + NADH -> 4-methyl-pentanoyl-ACP + NAD+ in the cytoplasm. 4-methyl-trans-pent-2-enoyl-ACPNAD+ oxidoreductase (A-specific) (EC 1.3.1.9), encoded by FAM21829_RS07680.
- 4-methyl-pentanoyl-ACP + H+ + Malonyl-[acyl-carrier protein] -> 6-methyl-3-oxo-heptanoyl-ACP + acyl carrier protein + CO2 in the cytoplasm. 4-methyl-pentanoyl-ACPmalonyl-[acyl-carrier-protein] C-acyltransferase (decarboxylating) (EC 2.3.1.41), encoded by FAM21829_RS07650 and FAM21829_RS07630.
- 6-methyl-3-oxo-heptanoyl-ACP + H+ + NADPH <-> 6-methyl-3-hydroxy-heptanoyl-ACP + NADP+ in the cytoplasm. 6-methyl-3-oxo-heptanoyl-ACPNADP+ oxidoreductase (EC 1.1.1.100), encoded by FAM21829_RS06340 or FAM21829_RS00795 or FAM21829_RS07645 or FAM21829_RS03675.
- H+ + NADH + trans-Hex-2-enoyl-[acyl-carrier protein] -> Hexanoyl-ACP (n-C6:0ACP) + NAD+ in the cytoplasm. enoyl-[acyl-carrier-protein] reductase (NADH) (n-C6:0) (EC 1.3.1.9), encoded by FAM21829_RS07680.
- H+ + Hexanoyl-ACP (n-C6:0ACP) + Malonyl-[acyl-carrier protein] -> 3-Oxooctanoyl-[acyl-carrier protein] + acyl carrier protein + CO2 in the cytoplasm. 3-oxoacyl-[acyl-carrier-protein] synthase (n-C8:0) (EC 2.3.1.41), encoded by FAM21829_RS07630 and FAM21829_RS07650.
- 3-Oxooctanoyl-[acyl-carrier protein] + H+ + NADPH <-> (R)-3-Hydroxyoctanoyl-[acyl-carrier protein] + NADP+ in the cytoplasm. 3-oxoacyl-[acyl-carrier-protein] reductase (n-C8:0) (EC 1.1.1.100), encoded by FAM21829_RS06340 or FAM21829_RS00795 or FAM21829_RS07645 or FAM21829_RS03675.
- 6-methyl-trans-hept-2-enoyl-ACP + H+ + NADH -> 6-methyl-heptanoyl-ACP + NAD+ in the cytoplasm. 6-methyl-trans-hept-2-enoyl-ACPNAD+ oxidoreductase (A-specific) (EC 1.3.1.9), encoded by FAM21829_RS07680.
- 6-methyl-heptanoyl-ACP + H+ + Malonyl-[acyl-carrier protein] -> 8-methyl-3-oxo-nonanoyl-ACP + acyl carrier protein + CO2 in the cytoplasm. 6-methyl-heptanoyl-ACPmalonyl-[acyl-carrier-protein] C-acyltransferase (decarboxylating) (EC 2.3.1.41), encoded by FAM21829_RS07630 and FAM21829_RS07650.
- 8-methyl-3-oxo-nonanoyl-ACP + H+ + NADPH <-> 8-methyl-3-hydroxy-nonanoyl-ACP + NADP+ in the cytoplasm. 8-methyl-3-oxo-nonanoyl-ACPNADP+ oxidoreductase (EC 1.1.1.100), encoded by FAM21829_RS06340 or FAM21829_RS00795 or FAM21829_RS07645 or FAM21829_RS03675.
- H+ + NADH + trans-Oct-2-enoyl-[acyl-carrier protein] -> NAD+ + Octanoyl-ACP (n-C8:0ACP) in the cytoplasm. enoyl-[acyl-carrier-protein] reductase (NADH) (n-C8:0) (EC 1.3.1.9), encoded by FAM21829_RS07680.
- H+ + Malonyl-[acyl-carrier protein] + Octanoyl-ACP (n-C8:0ACP) -> 3-Oxodecanoyl-[acyl-carrier protein] + acyl carrier protein + CO2 in the cytoplasm. 3-oxoacyl-[acyl-carrier-protein] synthase (n-C10:0) (EC 2.3.1.41), encoded by FAM21829_RS07630 and FAM21829_RS07650.
- 3-Oxodecanoyl-[acyl-carrier protein] + H+ + NADPH <-> (R)-3-Hydroxydecanoyl-[acyl-carrier protein] + NADP+ in the cytoplasm. 3-oxoacyl-[acyl-carrier-protein] reductase (n-C10:0) (EC 1.1.1.100), encoded by FAM21829_RS00795 or FAM21829_RS06340 or FAM21829_RS03675 or FAM21829_RS07645.
- 8-methyl-trans-non-2-enoyl-ACP + H+ + NADH -> 8-methyl-nonanoyl-ACP + NAD+ in the cytoplasm. 8-methyl-trans-non-2-enoyl-ACPNAD+ oxidoreductase (A-specific) (EC 1.3.1.9), encoded by FAM21829_RS07680.
- 8-methyl-nonanoyl-ACP + H+ + Malonyl-[acyl-carrier protein] -> 10-methyl-3-oxo-undecanoyl-ACP + acyl carrier protein + CO2 in the cytoplasm. 8-methyl-nonanoyl-ACPmalonyl-[acyl-carrier-protein] C-acyltransferase (decarboxylating) (EC 2.3.1.41), encoded by FAM21829_RS07630 and FAM21829_RS07650.
- 10-methyl-3-oxo-undecanoyl-ACP + H+ + NADPH <-> 10-methyl-3-hydroxy-undecanoyl-ACP + NADP+ in the cytoplasm. 10-methyl-3-oxo-undecanoyl-ACPNADP+ oxidoreductase (EC 1.1.1.100), encoded by FAM21829_RS03675 or FAM21829_RS07645 or FAM21829_RS06340 or FAM21829_RS00795.
- Acetoacetyl-CoA + H+ + NADH <-> (S)-3-hydroxybutanoyl-CoA(4-) + NAD+ in the cytoplasm. 3-hydroxyacyl-CoA dehydrogenase (acetoacetyl-CoA) (EC 1.1.1.35), encoded by unknown gene and (FAM21829_RS08730 or FAM21829_RS04595 or FAM21829_RS04060).
- 3-Oxohexanoyl-CoA + H+ + NADH <-> (S)-3-Hydroxyhexanoyl-CoA + NAD+ in the cytoplasm. 3-hydroxyacyl-CoA dehydrogenase (3-oxohexanoyl-CoA) (EC 1.1.1.35), encoded by unknown gene and (FAM21829_RS04595 or FAM21829_RS08730 or FAM21829_RS04060).
- 3-Oxooctanoyl-CoA + H+ + NADH <-> (S)-3-Hydroxyoctanoyl-CoA + NAD+ in the cytoplasm. 3-hydroxyacyl-CoA dehydrogenase (3-oxooctanoyl-CoA) (EC 1.1.1.35), encoded by unknown gene and (FAM21829_RS04595 or FAM21829_RS08730 or FAM21829_RS04060).
- 3-Oxodecanoyl-CoA + H+ + NADH <-> (S)-3-Hydroxydecanoyl-CoA + NAD+ in the cytoplasm. 3-hydroxyacyl-CoA dehydrogenase (3-oxodecanoyl-CoA) (EC 1.1.1.35), encoded by unknown gene and (FAM21829_RS08730 or FAM21829_RS04595 or FAM21829_RS04060).
- 3-Oxododecanoyl-CoA + H+ + NADH <-> (S)-3-Hydroxydodecanoyl-CoA + NAD+ in the cytoplasm. 3-hydroxyacyl-CoA dehydrogenase (3-oxododecanoyl-CoA) (EC 1.1.1.35), encoded by (FAM21829_RS04060 or FAM21829_RS04595 or FAM21829_RS08730) and unknown gene.
- 3-Oxotetradecanoyl-CoA + H+ + NADH <-> (S)-3-Hydroxytetradecanoyl-CoA + NAD+ in the cytoplasm. 3-hydroxyacyl-CoA dehydrogenase (3-oxotetradecanoyl-CoA) (EC 1.1.1.35), encoded by unknown gene and (FAM21829_RS04595 or FAM21829_RS08730 or FAM21829_RS04060).
- 3-oxopalmitoyl-CoA(4-) + H+ + NADH <-> (S)-3-Hydroxyhexadecanoyl-CoA + NAD+ in the cytoplasm. 3-hydroxyacyl-CoA dehydrogenase (3-oxohexadecanoyl-CoA) (EC 1.1.1.35), encoded by (FAM21829_RS04060 or FAM21829_RS08730 or FAM21829_RS04595) and unknown gene.
- (2S,3S)-3-hydroxy-2-methylbutanoyl-CoA(4-) + NAD+ <-> 2-methylacetoacetyl-CoA(4-) + H+ + NADH in the cytoplasm. 3-hydroxyacyl-CoA dehydrogenase (2-Methylacetoacetyl-CoA) (EC 1.1.1.35), encoded by unknown gene and (FAM21829_RS04060 or FAM21829_RS08730 or FAM21829_RS04595).
- (3S)-3-Hydroxyadipyl-CoA + NAD+ -> H+ + NADH + 3-Oxoadipyl-CoA in the cytoplasm. 3-hydroxyadipyl-CoA dehydrogenase (NADH) (EC 1.1.1.35), encoded by unknown gene and (FAM21829_RS04060 or FAM21829_RS08730 or FAM21829_RS04595).
- Acetyl-ACP + H+ + Malonyl-[acyl-carrier protein] -> acyl carrier protein + Acetoacetyl-ACP + CO2 in the cytoplasm. beta-ketoacyl-ACP synthase (EC 2.3.1.41), encoded by FAM21829_RS07630 and FAM21829_RS07650.
- Acetoacetyl-ACP + H+ + NADPH <-> (3R)-3-Hydroxyacyl-[acyl-carrier protein] + NADP+ in the cytoplasm. 3-oxoacyl-[acyl-carrier-protein] reductase (n-C4:0) (EC 1.1.1.100), encoded by FAM21829_RS03675 or FAM21829_RS07645 or FAM21829_RS06340 or FAM21829_RS00795.

Genes: FAM21829_RS00795, FAM21829_RS06340, FAM21829_RS03675, FAM21829_RS07645, FAM21829_RS07630, FAM21829_RS07650, FAM21829_RS07680, FAM21829_RS08730, FAM21829_RS04595, FAM21829_RS04060